MapMan bin: Protein biosynthesis > mRNA quality control > Exon Junction complex (EJC) > peripheral components > component PYM
Species: Fragaria vesca
Database: MapMan bin assignment (PLAZA 5.0)
Identifier: 17.3.1.2.3
Parent bin: Protein biosynthesis > mRNA quality control > Exon Junction complex (EJC) > peripheral components

Genes assigned to this bin (1):
- FvH4_5g30080
